Gut microbiome atlas model msp_0594, a genome-scale metabolic model of Phascolarctobacterium sp. CAG:266 (metagenomic species pangenome msp_0594): subsystems with one or two reactions
The model file names no subsystems; reactions are grouped by the subsystem or pathway that their identifiers have in BiGG, VMH, KEGG or MetaCyc, so a group may be only a fragment of its pathway.

(aminomethyl)phosphonate degradation
- H2O + PPi -> 2 Phosphate + 2 H+ in the cytosol. Pyrophosphate phosphohydrolase (EC 3.6.1.1), no gene assigned.

pyruvate fermentation to acetate and lactate I
- NAD + CoA + Pyruvate -> NADH + CO2 + Acetyl-CoA in the cytosol. pyruvate:NAD+ 2-oxidoreductase (CoA-acetylating) (EC 1.2.4.1, 1.8.1.4, 2.3.1.12, 1.2.1.51), no gene assigned.

Carbon fixation pathways in prokaryotes
- Acetyl-CoA + Oxaloacetate -> (3S)-Citryl-CoA in the cytosol. (3S)-Citryl-CoA oxaloacetate-lyase (EC 4.1.3.34), no gene assigned.
- Succinyl-CoA + L-Malate <-> Succinate + Malyl-CoA in the cytosol. rxn00286 (EC 2.8.3.-, 2.8.3.22), no gene assigned.

Synthesis and degradation of ketone bodies
- HMG-CoA <-> Acetyl-CoA + Acetoacetate in the cytosol. (S)-3-Hydroxy-3-methylglutaryl-CoA acetoacetate-lyase (EC 4.1.3.4), no gene assigned.
- Succinyl-CoA + Acetoacetate <-> Succinate + Acetoacetyl-CoA in the cytosol. Succinyl-CoA:3-oxo-acid CoA-transferase (EC 2.8.3.5), no gene assigned.

superpathway of chorismate metabolism
- H2O + GTP -> Formate + H+ + 7,8-Dihydroneopterin 3'-triphosphate in the cytosol. GTP 7,8-8,9-dihydrolase (EC 3.5.4.16), no gene assigned.

S-methyl-5-thio-alpha-D-ribose 1-phosphate degradation II
- MTTL + O-Acetyl-L-homoserine -> Acetate + L-Methionine + H+ in the cytosol. O-Acetyl-L-homoserine acetate-lyase (adding methanethiol) (EC 2.5.1.49, 4.2.99.10), no gene assigned.

glycerol degradation V
- Phosphoenolpyruvate + Glycerone -> Pyruvate + Glycerone-phosphate in the cytosol. Phosphoenolpyruvate:glycerone phosphotransferase (EC 2.7.1.121), no gene assigned.

Fatty acid elongation
- CoA + 3-Oxohexanoyl-CoA -> Acetyl-CoA + Butyryl-CoA in the cytosol. Acetyl-CoA:acetyl-CoA C-acetyltransferase (EC 2.3.1.9, 2.3.1.16), no gene assigned.

superpathway of (Kdo)2-lipid A biosynthesis
- D-Arabinose5-phosphate <-> D-Ribulose5-phosphate in the cytosol. D-Arabinose-5-phosphate ketol-isomerase (EC 5.3.1.13), no gene assigned.

succinoglycan biosynthesis
- UDP-galactose + Undecaprenylphosphate <-> UMP + alpha-D-Galactosyl-diphosphoundecaprenol in the cytosol. UDP galactose:undecaprenyl-phosphate galactose phosphotransferase (EC 2.7.8.6), no gene assigned.

sedoheptulose bisphosphate bypass
- ATP + Sedoheptulose7-phosphate -> ADP + Sedoheptulose 1,7-bisphosphate in the cytosol. ATP:Sedoheptulose 7-phosphate 1-phosphotransferase (EC 2.7.1.11), no gene assigned.

C5-Branched dibasic acid metabolism
- H+ + cis-Aconitate -> CO2 + Itaconate in the cytosol. cis-Aconitate carboxy-lyase (EC 4.1.1.6), no gene assigned.
- Succinyl-CoA + S-Citramalate <-> Succinate + L-Citramalyl-CoA in the cytosol. Succinyl-CoA:citramalate CoA-transferase (EC 2.8.3.7), no gene assigned.

L-lysine biosynthesis I
- Pyruvate + L-Aspartate4-semialdehyde -> 2 H2O + H+ + Dihydrodipicolinate in the cytosol. L-Aspartate-4-semialdehyde hydro-lyase (adding pyruvate and (EC 4.2.1.52), no gene assigned.

methylglyoxal degradation VI
- NADH + H+ + D-Lactaldehyde -> NAD + (R)-1,2-Propanediol in the cytosol. (R)-Propane-1,2-diol:NAD+ oxidoreductase (EC 1.1.1.77), no gene assigned.

superpathway of seleno-compound metabolism
- O-Acetyl-L-serine + Selenide <-> Acetate + H+ + Selenocysteine in the cytosol. O3-Acetyl-L-serine acetate-lyase (adding hydrogen sulfide) (EC 2.5.1.47), no gene assigned.

Caprolactam degradation
- H2O + 2-Oxepanone -> H+ + 6-Hydroxyhexanoate in the cytosol. epsilon-Caprolactone lactonohydrolase (EC 3.1.1.17), no gene assigned.

arachidonate metabolites biosynthesis
- H2O + Leukotriene C4 <-> L-Glutamate + LTD4 in the cytosol. (5-Glutamyl)-peptide:amino-acid 5-glutamyltransferase (EC 2.3.2.2), no gene assigned.

4-hydroxyphenylacetate degradation
- H+ + 5-Carboxy-2-oxohept-3-enedioate -> CO2 + 2-Oxohept-3-enedioate in the cytosol. 5-Oxopent-3-ene-1,2,5-tricarboxylate carboxy-lyase (EC 4.1.1.68), no gene assigned.

lactose degradation II
- H2O + 3-Ketolactose -> beta-D-Glucose + 3-Keto-beta-D-galactose in the cytosol. 3-Ketolactose galactohydrolase (EC 3.2.1.23), no gene assigned.

Chlorocyclohexane and chlorobenzene degradation
- H2O + Chloroacetic acid <-> H+ + Cl- + Glycolate in the cytosol. Chloroacetic acid halidohydrolase (EC 3.8.1.2, 3.8.1.3), no gene assigned.

Styrene degradation
- H2O + Acrylamide -> NH3 + Acrylate in the cytosol. AMID5 (EC 3.5.1.4), no gene assigned.
- NH3 + PACT -> 2 H2O + H+ + Benzyl cyanide in the cytosol. phenylacetonitrile aminohydrolase (EC 3.5.5.1), no gene assigned.

poly(ribitol phosphate) wall teichoic acid biosynthesis I (B. subtilis)
- UDP-N-acetyl-D-mannosamine + Undecaprenyl diphospho N-acetyl-glucosamine <-> UDP + N-Acetyl-beta-D-mannosaminyl-1,4-N-acetyl-D- glucosaminyldiphosphoundecaprenol in the cytosol. UDP-N-acetyl-D-mannosamine:N-acetyl-beta-D- (EC 2.4.1.187), no gene assigned.

Butirosin and neomycin biosynthesis
- NADH + FMN + H+ -> NAD + FMNH2 in the cytosol. FMNH2:NAD+ oxidoreductase (EC 1.5.1.29), no gene assigned.
- NADPH + FMN + H+ -> NADP + FMNH2 in the cytosol. FMNH2:NADP+ oxidoreductase (EC 1.5.1.29), no gene assigned.

Limonene and pinene degradation
- H2O + NAD + Perillaldehyde -> NADH + 2 H+ + Perillic acid in the cytosol. Aldehyde:NAD+ oxidoreductase (EC 1.2.1.3), no gene assigned.
- H2O + (4S,7R)-4-Isopropenyl-7-methyl-2-oxo-oxepanone -> (3S)-6-Hydroxy-3-isopropenyl-heptanoate in the cytosol. 4-isopropenyl-7-methyloxepan-2-one lactonohydrolase (EC 3.1.1.83), no gene assigned.

Biosynthesis of ansamycins
- ribose-5-phosphate + Aminofructose 6-phosphate -> Sedoheptulose7-phosphate + Iminoerythrose 4-phosphate in the cytosol. sedoheptulose-7-phosphate:D-glyceraldehyde-3-phosphate (EC 2.2.1.1), no gene assigned.

Biosynthesis of vancomycin group antibiotics
- FMN + (S)-4-Hydroxymandelate -> FMNH2 + 4-Hydroxybenzoylformate in the cytosol. rxn04482, no gene assigned.

Biosynthesis of type II polyketide products
- S-Adenosyl-L-methionine + Aklanonic acid -> S-Adenosyl-homocysteine + Aklanonic acid methyl ester in the cytosol. rxn04512 (EC 2.1.1.-, 2.1.1.288), no gene assigned.
- S-Adenosyl-L-methionine + Nogalonic acid -> S-Adenosyl-homocysteine + NAME in the cytosol. rxn07140 (EC 2.1.1.-), no gene assigned.

Naphthalene degradation
- NADH + H+ + 1-Naphthaldehyde -> NAD + 1-Naphthalenemethanol in the cytosol. alcohol:NAD+ oxidoreductase (EC 1.1.1.1), no gene assigned.
- NADH + H+ + 2-Naphthaldehyde -> NAD + (2-Naphthyl)methanol in the cytosol. alcohol:NAD+ oxidoreductase (EC 1.1.1.1), no gene assigned.

colanic acid building blocks biosynthesis
- GDP-4-dehydro-D-rhamnose <-> GDP-4-keto-6-L-deoxygalactose in the cytosol. rxn04865 (EC 1.1.1.271), no gene assigned.

adenosylcobalamin biosynthesis II (aerobic)
- S-Adenosyl-homocysteine + H+ + Precorrin 2 -> S-Adenosyl-L-methionine + Precorrin 1 in the cytosol. S-adenosyl-L-methionine:precorrin-1 C-methyltransferase (EC 2.1.1.107), no gene assigned.
- S-Adenosyl-homocysteine + H+ + Precorrin 1 -> S-Adenosyl-L-methionine + UroporphyrinogenIII in the cytosol. S-adenosyl-L-methionine:uroporphyrinogen-III C-methyltransferase (EC 2.1.1.107), no gene assigned.

oxalate degradation II
- Oxalate + Formyl-CoA <-> Formate + Oxalyl-CoA in the cytosol. formyl-CoA:oxalate CoA-transferase (EC 2.8.3.16), no gene assigned.

long-chain fatty acid activation
- ATP + CoA + H+ + Myristic acid -> PPi + AMP + Myristoyl-CoA in the cytosol. fatty-acid--CoA ligase (tetradecanoate) (EC 6.2.1.3), no gene assigned.

N-Glycan biosynthesis
- GDP-mannose + Dolichyl phosphate <-> GDP + Dolichyl phosphate D-mannose in the cytosol. GDPmannose:dolichyl-phosphate O-beta-D-mannosyltransferase (EC 2.4.1.83), no gene assigned.

S-adenosyl-L-methionine cycle I
- S-Ribosylhomocysteine -> Homocysteine + 4-5-dihydroxy-2-3-pentanedione in the cytosol. S-(5-deoxy-D-ribos-5-yl)-L-homocysteine homocysteine-lyase (EC 4.4.1.21), no gene assigned.

Ether lipid metabolism
- Acyl-CoA + 1-Alkyl-sn-glycero-3-phosphate -> CoA + 2-Acyl-1-alkyl-sn-glycero-3-phosphate in the cytosol. Acetyl-CoA:1-alkyl-sn-glycero-3-phosphate 2-O-acetyltransferase (EC 2.3.1.51), no gene assigned.

Salmonella enterica serotype O:4 O antigen biosynthesis (group B1)
- CDP-abequose + D-Mannosyl-L-rhamnosyl-D-galactose-1-diphospholipid <-> CDP + D-Abequosyl-D-mannosyl-rhamnosyl-D-galactose-1-diphospholipid in the cytosol. CDPabequose:D-mannosyl-L-rhamnosyl-D-galactose-1-diphospholipid (EC 2.4.1.60), no gene assigned.

Glycosphingolipid biosynthesis - ganglio series
- H2O + GM2 -> N-Acetyl-D-chondrosamine + GM3 in the cytosol. N-Acetyl-D-galactosaminyl-(N-acetylneuraminyl)-D-galactosyl-D- (EC 3.2.1.52), no gene assigned.

UREA CYCLE
- 2 ATP + NH3 + H2CO3 -> 2 ADP + Phosphate + H+ + Carbamoylphosphate in the cytosol. rxn07456 (EC 6.3.5.5), no gene assigned.

vancomycin resistance I
- H2O + Ala-Ala <-> 2 D-Alanine in the cytosol. D-Ala-D-Ala dipeptidase (EC 3.4.13.22, 3.4.17.14), no gene assigned.

Biosynthesis of unsaturated fatty acids
- NADPH + H+ + 3-Oxostearoyl-CoA -> NADP + 3-Hydroxystearoyl-CoA in the cytosol. rxn07573 (EC 1.1.1.-), no gene assigned.

Geraniol degradation
- 3-Hydroxy-3-(4-methylpent-3-en-1-yl)glutaryl-CoA <-> Acetate + 7-Methyl-3-oxo-6-octenoyl-CoA in the cytosol. 3-hydroxy-3-(4-methylpent-3-en-1-yl)glutaryl-CoA acetate-lyase (EC 4.1.99.-, 4.1.3.26), no gene assigned.

enterobacterial common antigen biosynthesis
- UDP-N-acetylglucosamine + Undecaprenylphosphate <-> UMP + Undecaprenyl diphospho N-acetyl-glucosamine in the cytosol. UDP-N-acetylglucosamine:undecaprenylphosphate N-acetylglucosamine -1-phosphate transferase (EC 2.7.8.33), no gene assigned.

superpathway of cytosolic glycolysis (plants), pyruvate dehydrogenase and TCA cycle
- NAD + CoA + 2-Oxoglutarate -> NADH + CO2 + Succinyl-CoA in the cytosol. 2-Oxogluterate dehydrogenase (EC 1.2.4.2, 1.8.1.4, 2.3.1.61), no gene assigned.

superpathway of fatty acid biosynthesis II (plant)
- NADH + H+ + (2E)-Hexadecenoyl-[acp] -> NAD + Palmitoyl-ACP in the cytosol. enoyl-[acyl-carrier-protein] reductase (NADH) (n-C16:0) (EC 1.3.1.9), no gene assigned.

superpathway of branched chain amino acid biosynthesis
- NADPH + H+ + 2-Aceto-2-hydroxybutanoate -> NADP + 2,3-Dihydroxy-3-methylvalerate in the cytosol. ketol-acid reductoisomerase (2-Acetolactate) (EC 1.1.1.86), no gene assigned.

superpathway of phospholipid biosynthesis I (bacteria)
- Glycerol-3-phosphate + strcoa -> CoA + 1-octadecanoyl-sn-glycerol 3-phosphate in the cytosol. stearoyl-glycerol-3-phosphate O-acyltransferase (EC 2.3.1.15), no gene assigned.

Flavone and flavonol biosynthesis
- H2O + Luteolin 7-O-[beta-D-glucuronosyl-(1->2)-beta-D-glucuronide]-4'-O-beta-D- glucuronide -> Glucuronate + Luteolin 7-O-beta-D-diglucuronide in the cytosol. beta-D-glucuronoside glucuronosohydrolase (EC 3.2.1.31), no gene assigned.

Arachidonic acid metabolism
- Leukotriene C4 + Amino acid <-> LTD4 + 5-L-Glutamyl amino acid in the cytosol. (5-Glutamyl)-peptide:amino-acid 5-glutamyltransferase (EC 2.3.2.2), no gene assigned.

Drug metabolism - cytochrome P450
- NADPH + O2 + Tamoxifen -> H2O + NADP + Tamoxifen N-oxide in the cytosol. tamoxifen,NADPH:oxygen oxidoreductase (N-oxide-forming) (EC 1.14.13.8), no gene assigned.
- H2O + Monoethylglycinexylidide <-> H+ + 2,6-DMA + N-Ethylglycine in the cytosol. Monoethylglycinexylidide amidohydrolase (EC 3.1.1.1), no gene assigned.

sulfide oxidation III (persulfide dioxygenase)
- H2O + O2 + S-Sulfanylglutathione -> GSH + Sulfite in the cytosol. S-sulfanylglutathione:oxygen oxidoreductase (EC 1.13.11.18), no gene assigned.

ketogluconate metabolism
- NADP + L-Sorbosonate <-> NADPH + H+ + 2,5-diketo-D-gluconate in the cytosol. 2-dehydro-L-idonate:NADP+ 5-oxidoreductase (EC 1.1.1.274), no gene assigned.

ATP biosynthesis
- ADP [cytosol] + Phosphate [cytosol] + 4 H+ [extracellularC] -> H2O [cytosol] + ATP [cytosol] + 3 H+ [cytosol]. ATP synthase (four protons for one ATP) (periplasm) (EC 3.6.3.14, 7.1.2.2), no gene assigned.

L-leucine degradation I
- ADP + Phosphate + Isovaleryl-CoA -> ATP + CoA + Isovaleric acid in the cytosol. 4-Methyl-2-oxopentanoate:NAD+ oxidoreductase (EC 1.2.1.25), no gene assigned.